XMP biosynthesis via de novo pathway in Parasphingopyxis lamellibrachiae

Class: Purine metabolism. Proteins placed by automatic annotation (unreviewed entries).

Sub-pathway: XMP from IMP
Step 1 of 1: IMP dehydrogenase (EC 1.1.1.205). Genes: guaB (DFR46_0640, A0A3D9FEZ0)
  IMP + NAD(+) + H2O = XMP + NADH + H(+) [RHEA:11708]
